285080.3 (emmamglass/ProbioticsAndWomensHealth): Chlorocyclohexane and chlorobenzene degradation
Organism: Cellulomonas septica
11 reactions and 9 genes.
The model file names no subsystems; reactions are grouped by the subsystem or pathway that their identifiers have in BiGG, VMH, KEGG or MetaCyc, so a group may be only a fragment of its pathway.
The model names genes by KEGG entries, such as mym:A176_007673. These are probably homologs, not this organism's own genes.

reaction | equation | compartment | EC | gene rule | PMID
4-carboxymethylenebut-2-en-4-olide lactonohydrolase | trans-4-Carboxymethylenebut-2-en-4-olide + H2O ⇌ Maleylacetate + H+ | cytosol | 3.1.1.45 | mym:A176_007673 or bop:AXW83_05005 or dko:I596_360 or mphl:MPHLCCUG_00751 | -
4-Carboxymethylenebut-2-en-4-olide lactonohydrolase | 4-Carboxymethylenebut-2-en-4-olide + H2O ⇌ H+ + Maleylacetate | cytosol | 3.1.1.45 | mym:A176_007673 or bop:AXW83_05005 or dko:I596_360 or mphl:MPHLCCUG_00751 | -
4-carboxymethylenebut-2-en-4-olide lactonohydrolase | 2,5-Dichloro-carboxymethylenebut-2-en-4-olide + H2O → 2,5-Dichloro-4-oxohex-2-enedioate + H+ | cytosol | 3.1.1.45 | mym:A176_007673 or bop:AXW83_05005 or dko:I596_360 or mphl:MPHLCCUG_00751 | -
2,3,5-trichlorodienelactone lactonohydrolase | 2,3,5-Trichlorodienelactone + H2O → 2,3,5-Trichloromaleylacetate + H+ | cytosol | 3.1.1.45 | mym:A176_007673 or bop:AXW83_05005 or dko:I596_360 or mphl:MPHLCCUG_00751 | -
Protoanemonin lactonohydrolase | Protoanemonin + H2O ⇌ cis-Acetylacrylate + H+ | cytosol | 3.1.1.45 | mym:A176_007673 or bop:AXW83_05005 or dko:I596_360 or mphl:MPHLCCUG_00751 | -
Chloroacetic acid halidohydrolase | Chloroacetic acid + H2O ⇌ Glycolate + H+ + Cl- | cytosol | 3.8.1.2, 3.8.1.3 | celh:GXP71_06740 or mff:MFFC18_14860 | -
LINB2-RXN | 2,4,5-Trichloro-2,5-cyclohexadiene-1-ol + H2O ⇌ 2,5-Dichloro-2,5-cyclohexadiene-1,4-diol + H+ + Cl- | cytosol | 3.8.1.5 | amd:AMED_6398 | -
1,3,4,6-Tetrachloro-1,4-cyclohexadiene chlorohydrolase | 1,3,4,6-Tetrachloro-1,4-cyclohexadiene + H2O ⇌ H+ + Cl- + 2,4,5-Trichloro-2,5-cyclohexadiene-1-ol | cytosol | 3.8.1.5 | amd:AMED_6398 | -
beta-hexachlorocyclohexane halidohydrolase | beta-BHC + H2O ⇌ beta-2,3,4,5,6-Pentachlorocyclohexanol + H+ + Cl- | cytosol | 3.8.1.5 | amd:AMED_6398 | -
beta-2,3,4,5,6-Pentachlorocyclohexanol halidohydrolase | H2O + beta-2,3,4,5,6-Pentachlorocyclohexanol ⇌ beta-2,3,5,6-Tetrachloro-1,4-cyclohexanediol + H+ + Cl- | cytosol | 3.8.1.5 | amd:AMED_6398 | -
rxn03706 | 4-Chlorocatechol + O2 → 5-Chloro-2-hydroxymuconic semialdehyde + H+ | cytosol | 1.13.11.2 | celh:GXP71_06000 or celh:GXP71_08850 | -